D-gluconate degradation in Hippolais icterina

Class: Carbohydrate acid metabolism. Proteins placed by automatic annotation (unreviewed entries).

Member: gluconokinase (EC 2.7.1.12). Genes: Idnk (HIPICT_R02927, A0A7L2M5H5)
  D-gluconate + ATP = 6-phospho-D-gluconate + ADP + H(+) [RHEA:19433]
